L-cysteine biosynthesis in Polynucleobacter hirudinilacicola

Class: Amino-acid biosynthesis. Proteins placed by automatic annotation (unreviewed entries).

Sub-pathway: L-cysteine from L-serine
Step 2 of 2: cysteine synthase (EC 2.5.1.47). Genes: B6A14_04355 (A0A210RVT3)
  O-acetyl-L-serine + hydrogen sulfide = L-cysteine + acetate [RHEA:14829]
